One carbon pool by folate in Psychrobacter glaciei
Subsystem of Psychrobacter_glaciei_S33_bc28__testmultiplegenomes_RAST_fbamodel_SEED_model (TheMEMOLab/SalmonMicrobialGenomeAtlas_SMGA), a genome-scale metabolic model of Psychrobacter glaciei. It holds 8 reactions and 7 genes.
The model file names no subsystems; reactions are grouped by the subsystem or pathway that their identifiers have in BiGG, VMH, KEGG or MetaCyc, so a group may be only a fragment of its pathway.

- NADP + 5-Methyltetrahydrofolate <-> NADPH + H+ + 5-10-Methylenetetrahydrofolate in the cytosol_0. 5-methyltetrahydrofolate:NADP+ oxidoreductase (EC 1.5.1.20), encoded by Psychrobacter_glaciei_S33_bc28__testmultiplegenomes.RAST.CDS.478.
- NADP + 5-10-Methylenetetrahydrofolate <-> NADPH + 5-10-Methenyltetrahydrofolate in the cytosol_0. 5,10-methylenetetrahydrofolate:NADP+ oxidoreductase (EC 1.5.1.5), encoded by Psychrobacter_glaciei_S33_bc28__testmultiplegenomes.RAST.CDS.2581.
- H2O + 5-10-Methenyltetrahydrofolate <-> H+ + 10-Formyltetrahydrofolate in the cytosol_0. 5,10-Methenyltetrahydrofolate 5-hydrolase(decyclizing) (EC 3.5.4.9), encoded by Psychrobacter_glaciei_S33_bc28__testmultiplegenomes.RAST.CDS.2581.
- 2 H+ + Tetrahydrofolate + N-Formyl-GAR <-> H2O + 5-10-Methenyltetrahydrofolate + GAR in the cytosol_0. rxn03005 (EC 2.1.2.2), encoded by Psychrobacter_glaciei_S33_bc28__testmultiplegenomes.RAST.CDS.1041.
- H2O + 5-10-Methenyltetrahydrofolate <-> H+ + 5-Formyltetrahydrofolate in the cytosol_0. S Aminomethyldihydrolipoylprotein 6S tetrahydrofolate aminomethyltransferase ammonia forming (EC 2.1.2.10), encoded by Psychrobacter_glaciei_S33_bc28__testmultiplegenomes.RAST.CDS.2142.
- ATP + 5-Formyltetrahydrofolate -> ADP + Phosphate + 5-10-Methenyltetrahydrofolate in the cytosol_0. 5-Formyltetrahydrofolate cyclo-ligase (ADP-forming) (EC 6.3.3.2), encoded by Psychrobacter_glaciei_S33_bc28__testmultiplegenomes.RAST.CDS.1080.
- NADP + Tetrahydrofolate <-> NADPH + H+ + Dihydrofolate in the cytosol_0. 5,6,7,8-Tetrahydrofolate:NADP+ oxidoreductase (EC 1.5.1.3), encoded by Psychrobacter_glaciei_S33_bc28__testmultiplegenomes.RAST.CDS.2907 or Psychrobacter_glaciei_S33_bc28__testmultiplegenomes.RAST.CDS.1556.
- NADP + Dihydrofolate <-> NADPH + H+ + Folate in the cytosol_0. Dihydrofolate:NADP+ oxidoreductase (EC 1.5.1.3), encoded by Psychrobacter_glaciei_S33_bc28__testmultiplegenomes.RAST.CDS.2907 or Psychrobacter_glaciei_S33_bc28__testmultiplegenomes.RAST.CDS.1556.

Genes: Psychrobacter_glaciei_S33_bc28__testmultiplegenomes.RAST.CDS.478, Psychrobacter_glaciei_S33_bc28__testmultiplegenomes.RAST.CDS.2581, Psychrobacter_glaciei_S33_bc28__testmultiplegenomes.RAST.CDS.1080, Psychrobacter_glaciei_S33_bc28__testmultiplegenomes.RAST.CDS.1041, Psychrobacter_glaciei_S33_bc28__testmultiplegenomes.RAST.CDS.2142, Psychrobacter_glaciei_S33_bc28__testmultiplegenomes.RAST.CDS.2907, Psychrobacter_glaciei_S33_bc28__testmultiplegenomes.RAST.CDS.1556